Pyridoxal 5'-phosphate biosynthesis

Organism: Actinidia chinensis
Source: Plant Reactome R-ACH-1119594; GO: pyridoxal 5'-phosphate biosynthetic process (GO:0042823)

Inferred computationally, by protein orthology, from the curated rice pathway; names of forms and residue numbers follow that pathway's proteins.

Parent pathway: Cofactor biosyntheses

Steps (the source gives no order):

Step 1. 1-deoxy-D-xylulose-5-phosphate synthase
Reaction: D-glyceraldehyde-3-phosphate + PYR -> 1-deoxy-D-xylulose 5-phosphate + CO2
Location: cytosol
Catalysed by: 1-deoxy-D-xylulose-5-phosphate synthase, 1-deoxy-D-xylulose-5-phosphate synthase activity (EC 2.2.1.7)
Where:
  D-glyceraldehyde-3-phosphate = glyceraldehyde 3-phosphate
  PYR = pyruvate
  1-deoxy-D-xylulose-5-phosphate synthase = any of CEY00_Acc04331, CEY00_Acc12472
Leads on, in another pathway, to: 2-C-methyl-D-erythritol-4-phosphate+NADP+->1-deoxy-D-xylulose 5-phosphate+NADPH (in Methylerythritol phosphate pathway)

Step 2. pyridoxal 5'-phosphate synthase
Reaction: PDXP + O2 -> H2O2 + PXLP
Location: cytosol
Catalysed by: pyridoxal 5'-phosphate synthase, pyridoxamine phosphate oxidase activity (EC 1.4.3.5)
Where:
  PDXP = pyridoxine 5'-phosphate
  PXLP = pyridoxal 5'-phosphate(2-)
  pyridoxal 5'-phosphate synthase = any of CEY00_Acc07562, CEY00_Acc27045, CEY00_Acc04879

Members (5): CEY00_Acc04331, CEY00_Acc04879, CEY00_Acc07562, CEY00_Acc12472, CEY00_Acc27045